Phosphatidylcholine biosynthesis in Osmerus mordax

Class: Phospholipid metabolism. Proteins placed by automatic annotation (unreviewed entries).

Member: phosphatidylethanolamine N-methyltransferase (EC 2.1.1.17); phosphatidyl-N-methylethanolamine N-methyltransferase (EC 2.1.1.71). Genes: PEMT (C1BIJ5)
  a 1,2-diacyl-sn-glycero-3-phosphoethanolamine + S-adenosyl-L-methionine = a 1,2-diacyl-sn-glycero-3-phospho-N-methylethanolamine + S-adenosyl-L-homocysteine + H(+) [RHEA:11164]
  a 1,2-diacyl-sn-glycero-3-phospho-N-methylethanolamine + S-adenosyl-L-methionine = a 1,2-diacyl-sn-glycero-3-phospho-N,N-dimethylethanolamine + S-adenosyl-L-homocysteine + H(+) [RHEA:32735]
  a 1,2-diacyl-sn-glycero-3-phospho-N,N-dimethylethanolamine + S-adenosyl-L-methionine = a 1,2-diacyl-sn-glycero-3-phosphocholine + S-adenosyl-L-homocysteine + H(+) [RHEA:32739]
  1,2-di-(9Z,12Z,15Z-octadecatrienoyl)-sn-glycero-3-phospho-N-methylethanolamine + S-adenosyl-L-methionine = 1,2-di-(9Z,12Z,15Z-octadecatrienoyl)-sn-glycero-3-phospho-N,N-dimethylethanolamine + S-adenosyl-L-homocysteine + H(+) [RHEA:70755]
  1-hexadecanoyl-2-(4Z,7Z,10Z,13Z,16Z,19Z-docosahexaenoyl)-sn-glycero-3-phospho-N,N-dimethylethanolamine + S-adenosyl-L-methionine = 1-hexadecanoyl-2-(4Z,7Z,10Z,13Z,16Z,19Z-docosahexaenoyl)-sn-glycero-3-phosphocholine + S-adenosyl-L-homocysteine + H(+) [RHEA:70771]
  1-hexadecanoyl-2-(4Z,7Z,10Z,13Z,16Z,19Z-docosahexaenoyl)-sn-glycero-3-phospho-N-methylethanolamine + S-adenosyl-L-methionine = 1-hexadecanoyl-2-(4Z,7Z,10Z,13Z,16Z,19Z-docosahexaenoyl)-sn-glycero-3-phospho-N,N-dimethylethanolamine + S-adenosyl-L-homocysteine + H(+) [RHEA:70767]
  1-hexadecanoyl-2-(4Z,7Z,10Z,13Z,16Z,19Z-docosahexaenoyl)-sn-glycero-3-phosphoethanolamine + S-adenosyl-L-methionine = 1-hexadecanoyl-2-(4Z,7Z,10Z,13Z,16Z,19Z-docosahexaenoyl)-sn-glycero-3-phospho-N-methylethanolamine + S-adenosyl-L-homocysteine + H(+) [RHEA:70763]
  1,2-di-(9Z-octadecenoyl)-sn-glycero-3-phospho-N,N-dimethylethanolamine + S-adenosyl-L-methionine = 1,2-di-(9Z-octadecenoyl)-sn-glycero-3-phosphocholine + S-adenosyl-L-homocysteine + H(+) [RHEA:70623]
  1,2-di-(9Z,12Z-octadecadienoyl)-sn-glycero-3-phosphoethanolamine + S-adenosyl-L-methionine = 1,2-di-(9Z,12Z-octadecadienoyl)-sn-glycero-3-phospho-N-methylethanolamine + S-adenosyl-L-homocysteine + H(+) [RHEA:70739]
  1,2-di-(9Z,12Z,15Z-octadecatrienoyl)-sn-glycero-3-phospho-N,N-dimethylethanolamine + S-adenosyl-L-methionine = 1,2-di-(9Z,12Z,15Z-octadecatrienoyl)-sn-glycero-3-phosphocholine + S-adenosyl-L-homocysteine + H(+) [RHEA:70759]
  1,2-di-(9Z,12Z-octadecadienoyl)-sn-glycero-3-phospho-N-methylethanolamine + S-adenosyl-L-methionine = 1,2-di-(9Z,12Z-octadecadienoyl)-sn-glycero-3-phospho-N,N-dimethylethanolamine + S-adenosyl-L-homocysteine + H(+) [RHEA:70743]
  1,2-di-(9Z-octadecenoyl)-sn-glycero-3-phospho-N-methylethanolamine + S-adenosyl-L-methionine = 1,2-di-(9Z-octadecenoyl)-sn-glycero-3-phospho-N,N-dimethylethanolamine + S-adenosyl-L-homocysteine + H(+) [RHEA:46112]
  1,2-di-(9Z,12Z-octadecadienoyl)-sn-glycero-3-phospho-N,N-dimethylethanolamine + S-adenosyl-L-methionine = 1,2-di-(9Z,12Z-octadecadienoyl)-sn-glycero-3-phosphocholine + S-adenosyl-L-homocysteine + H(+) [RHEA:70747]
  1,2-di-(9Z,12Z,15Z-octadecatrienoyl)-sn-glycero-3-phosphoethanolamine + S-adenosyl-L-methionine = 1,2-di-(9Z,12Z,15Z-octadecatrienoyl)-sn-glycero-3-phospho-N-methylethanolamine + S-adenosyl-L-homocysteine + H(+) [RHEA:70751]
  1,2-di-(9Z-octadecenoyl)-sn-glycero-3-phosphoethanolamine + S-adenosyl-L-methionine = 1,2-di-(9Z-octadecenoyl)-sn-glycero-3-phospho-N-methylethanolamine + S-adenosyl-L-homocysteine + H(+) [RHEA:70619]
